# Vesicle trafficking > endocytic trafficking > ESCRT-mediated sorting > ESCRT-III complex > associated component FREE1

Organism: Coffea canephora
Source: MapMan bin assignment (PLAZA 5.0)

Genes assigned to this bin (2):
- Cc07_g11110
- Cc10_g01390

Identifier: 22.4.1.3.7
Parent bin: Vesicle trafficking > endocytic trafficking > ESCRT-mediated sorting > ESCRT-III complex
